Organism: Caldisalinibacter kiritimatiensis. Proteins placed by automatic annotation (unreviewed entries).

Sub-pathway: CoA from (R)-pantothenate
Step 1 of 5: pantothenate kinase (EC 2.7.1.33). Genes: coaX (L21TH_0789, R1CR23)
  (R)-pantothenate + ATP = (R)-4'-phosphopantothenate + ADP + H(+) [RHEA:16373]
Step 3 of 5: phosphopantothenoylcysteine decarboxylase (EC 4.1.1.36); phosphopantothenate--cysteine ligase (CTP) (EC 6.3.2.5). Genes: coaBC (L21TH_0665, R1CRL1)
  N-[(R)-4-phosphopantothenoyl]-L-cysteine + H(+) = (R)-4'-phosphopantetheine + CO2 [RHEA:16793]
  (R)-4'-phosphopantothenate + L-cysteine + CTP = N-[(R)-4-phosphopantothenoyl]-L-cysteine + CMP + diphosphate + H(+) [RHEA:19397]
Step 4 of 5: pantetheine-phosphate adenylyltransferase (EC 2.7.7.3). Genes: coaD (L21TH_1056, R1CF03)
  (R)-4'-phosphopantetheine + ATP + H(+) = 3'-dephospho-CoA + diphosphate [RHEA:19801]
Step 5 of 5: dephospho-CoA kinase (EC 2.7.1.24). Genes: coaE (L21TH_2156, R1AT90)
  3'-dephospho-CoA + ATP = ADP + CoA + H(+) [RHEA:18245]

Pathway: coenzyme A biosynthesis (cofactor biosynthesis) in Caldisalinibacter kiritimatiensis.
